Fatty acid biosynthesis in Rhodophyticola porphyridii

Class: Lipid metabolism. Proteins placed by automatic annotation (unreviewed entries).

Member: enoyl-[acyl-carrier-protein] reductase (NADH) (EC 1.3.1.9). Genes: fabI (D9R08_09990, A0A3L9Y0R8), D9R08_11835 (A0A3L9Y748)
  a 2,3-saturated acyl-[ACP] + NAD(+) = a (2E)-enoyl-[ACP] + NADH + H(+) [RHEA:10240]
Member: beta-ketoacyl-[acyl-carrier-protein] synthase III (EC 2.3.1.180). Genes: fabH (D9R08_11315, A0A3L9Y4R8)
  malonyl-[ACP] + acetyl-CoA + H(+) = 3-oxobutanoyl-[ACP] + CO2 + CoA [RHEA:12080]
Member: 3-hydroxyacyl-[acyl-carrier-protein] dehydratase (EC 4.2.1.59). Genes: D9R08_11845 (A0A3L9Y3V7)
  a (3R)-hydroxyacyl-[ACP] = a (2E)-enoyl-[ACP] + H2O [RHEA:13097]
Member: 3-oxoacyl-[acyl-carrier-protein] reductase (EC 1.1.1.100). Genes: fabG (D9R08_11920, A0A3L9Y021)
  a (3R)-hydroxyacyl-[ACP] + NADP(+) = a 3-oxoacyl-[ACP] + NADPH + H(+) [RHEA:17397]
Member: beta-ketoacyl-[acyl-carrier-protein] synthase I (EC 2.3.1.41); beta-ketoacyl-[acyl-carrier-protein] synthase II (EC 2.3.1.179). Genes: fabF (D9R08_11905, A0A3L9Y7V2)
  a fatty acyl-[ACP] + malonyl-[ACP] + H(+) = a 3-oxoacyl-[ACP] + holo-[ACP] + CO2 [RHEA:22836]
  (9Z)-hexadecenoyl-[ACP] + malonyl-[ACP] + H(+) = 3-oxo-(11Z)-octadecenoyl-[ACP] + holo-[ACP] + CO2 [RHEA:55040]
Other members. Genes: accB (D9R08_05910, A0A3L9Y345), acpP (D9R08_11910, A0A3L9Y521)
